A KEGG organism pathway
Organism: Pseudodesulfovibrio portus (Prokaryotes > Bacteria > Thermodesulfobacteriota > Pseudodesulfovibrio)
Genes are placed on KEGG's reference pathway by orthology. The organism may not use every step.

[Reactions]
- GTP => Formamidopyrimidine nucleoside triphosphate. GTP + H2O <=> Formamidopyrimidine nucleoside triphosphate (R00428, EC 3.5.4.16). Catalysed by GTP cyclohydrolase IB: JCM14722_29330.
- Formamidopyrimidine nucleoside triphosphate => 2,5-Diaminopyrimidine nucleoside triphosphate. Formamidopyrimidine nucleoside triphosphate + H2O <=> 2,5-Diaminopyrimidine nucleoside triphosphate + Formate (R05046, EC 3.5.4.16). Catalysed by GTP cyclohydrolase IB: JCM14722_29330.
- 2,5-Diaminopyrimidine nucleoside triphosphate <=> 2,5-Diamino-6-(5'-triphosphoryl-3',4'-trihydroxy-2'-oxopentyl)-amino-4-oxopyrimidine (R05048, EC 3.5.4.16). Catalysed by GTP cyclohydrolase IB: JCM14722_29330.
- 2,5-Diamino-6-(5'-triphosphoryl-3',4'-trihydroxy-2'-oxopentyl)-amino-4-oxopyrimidine => 7,8-Dihydroneopterin 3'-triphosphate. 7,8-Dihydroneopterin 3'-triphosphate + H2O <=> 2,5-Diamino-6-(5'-triphosphoryl-3',4'-trihydroxy-2'-oxopentyl)-amino-4-oxopyrimidine (R04639, EC 3.5.4.16). Catalysed by GTP cyclohydrolase IB: JCM14722_29330.
- 6-(Hydroxymethyl)-7,8-dihydropterin => 6-Hydroxymethyl-7,8-dihydropterin diphosphate. ATP + 6-(Hydroxymethyl)-7,8-dihydropterin <=> AMP + 6-Hydroxymethyl-7,8-dihydropterin diphosphate (R03503, EC 2.7.6.3). Catalysed by 2-amino-4-hydroxy-6-hydroxymethyldihydropteridine diphosphokinase: folK (JCM14722_02240).
- 6-(Hydroxymethyl)-7,8-dihydropterin => Dihydropteroate. 6-(Hydroxymethyl)-7,8-dihydropterin + 4-Aminobenzoate <=> Dihydropteroate + H2O (R03066, EC 2.5.1.15). Catalysed by dihydropteroate synthase: folP (JCM14722_06520).
- 6-Hydroxymethyl-7,8-dihydropterin diphosphate => Dihydropteroate. 6-Hydroxymethyl-7,8-dihydropterin diphosphate + 4-Aminobenzoate <=> Diphosphate + Dihydropteroate (R03067, EC 2.5.1.15). Catalysed by dihydropteroate synthase: folP.
- GTP => 2,5-Diamino-6-(5-phospho-D-ribosylamino)pyrimidin-4(3H)-one. GTP + 4 H2O <=> Formate + 2,5-Diamino-6-(5-phospho-D-ribosylamino)pyrimidin-4(3H)-one + 2 Orthophosphate (R00425, EC 3.5.4.25). Catalysed by 3,4-dihydroxy 2-butanone 4-phosphate synthase / GTP cyclohydrolase II: ribAB (JCM14722_12820).
- 7,8-Dihydroneopterin 3'-triphosphate => 6-Carboxy-5,6,7,8-tetrahydropterin. 7,8-Dihydroneopterin 3'-triphosphate + H2O <=> 6-Carboxy-5,6,7,8-tetrahydropterin + Acetaldehyde + Triphosphate (R09959, EC 4.1.2.50). Catalysed by 6-pyruvoyltetrahydropterin/6-carboxytetrahydropterin synthase: JCM14722_21990.
- 7,8-Dihydroneopterin 3'-triphosphate => 6-Pyruvoyltetrahydropterin. 7,8-Dihydroneopterin 3'-triphosphate <=> 6-Pyruvoyltetrahydropterin + Triphosphate (R04286, EC 4.2.3.12). Catalysed by 6-pyruvoyltetrahydropterin/6-carboxytetrahydropterin synthase: JCM14722_21990.
- GTP => (8S)-3',8-Cyclo-7,8-dihydroguanosine 5'-triphosphate. GTP + S-Adenosyl-L-methionine + Reduced acceptor <=> (8S)-3',8-Cyclo-7,8-dihydroguanosine 5'-triphosphate + 5'-Deoxyadenosine + L-Methionine + Acceptor (R09394, EC 4.1.99.22). Catalysed by GTP 3',8-cyclase: moaA (JCM14722_24980).
- (8S)-3',8-Cyclo-7,8-dihydroguanosine 5'-triphosphate => Precursor Z. (8S)-3',8-Cyclo-7,8-dihydroguanosine 5'-triphosphate + H2O <=> Precursor Z + Diphosphate (R11372, EC 4.6.1.17). Catalysed by cyclic pyranopterin monophosphate synthase: JCM14722_04000.
- Adenylated molybdopterin => Molybdoenzyme molybdenum cofactor. Adenylated molybdopterin + Molybdate <=> Molybdoenzyme molybdenum cofactor + AMP + H2O (R09735, EC 2.10.1.1). Catalysed by molybdopterin molybdotransferase: JCM14722_11010, moeA_1 (JCM14722_08440).
- 4-(beta-D-Ribofuranosyl)aniline 5'-phosphate + 6-Hydroxymethyl-7,8-dihydropterin diphosphate => N-[(7,8-Dihydropterin-6-yl)methyl]-4-(beta-D-ribofuranosyl)aniline 5'-phosphate. 6-Hydroxymethyl-7,8-dihydropterin diphosphate + 4-(beta-D-Ribofuranosyl)aniline 5'-phosphate <=> N-[(7,8-Dihydropterin-6-yl)methyl]-4-(beta-D-ribofuranosyl)aniline 5'-phosphate + Diphosphate (R10339, EC 2.5.1.105). Catalysed by 7,8-dihydropterin-6-yl-methyl-4-(beta-D-ribofuranosyl)aminobenzene 5'-phosphate synthase: JCM14722_17720, JCM14722_23900.

Name of this pathway: Folate biosynthesis - Pseudodesulfovibrio portus
KEGG pathway ppor00790
Class: Metabolism > Metabolism of cofactors and vitamins
